Roseitalea-porphyridii (paromita98/RECONSTRUCTION-OF-GENOME-SCALE-METABOLIC-MODEL): L-histidine degradation II
Organism: Roseitalea porphyridii
5 reactions and 4 genes.

reaction | equation | compartment | EC | gene rule | PMID
rxn00867_c0: L-histidine ammonia-lyase (urocanate-forming) | L-Histidine => NH3 + Urocanate | cytosol | 4.3.1.3 | NZ_CP036532_1_17916_19439 | -
rxn02085_c0: 4,5-Dihydro-4-oxo-5-imidazolepropanoate hydro-lyase | H2O + Urocanate => H+ + 4-Imidazolone-5-propanoate | cytosol | 4.2.1.49 | NZ_CP036532_1_19480_21144 | -
rxn01642_c0: 4-imidazolone-5-propanoate amidohydrolase | H2O + H+ + 4-Imidazolone-5-propanoate => N-Formimino-L-glutamate | cytosol | 3.5.2.7 | NZ_CP036532_1_16712_17911 | -
rxn01640_c0: N-Formimino-L-glutamate iminohydrolase | H2O + N-Formimino-L-glutamate <=> NH3 + N-Formyl-L-glutamate | cytosol | 3.5.3.13 | NZ_CP036532_1_16597_15263 | -
rxn00375_c0: N-Formyl-L-glutamate amidohydrolase | H2O + N-Formyl-L-glutamate => L-Glutamate + Formate | cytosol | 3.5.1.68 | - | -